Solute transport > carrier-mediated transport > OPT family
Aegilops tauschii, MapMan bin assignment (PLAZA 5.0)

Identifier: 24.2.10
Parent bin: Solute transport > carrier-mediated transport
Child terms with annotated genes: Solute transport > carrier-mediated transport > OPT family > iron chelator transporter (YSL) (20); Solute transport > carrier-mediated transport > OPT family > oligopeptide transporter (OPT) (10)

Solute transport > carrier-mediated transport > OPT family > iron chelator transporter (YSL) (20):
AET2Gv20945000, AET6Gv20628100, AET6Gv20610100, AET6Gv20628200, AET2Gv20155300, AET3Gv20787600, AET6Gv20627900, AET2Gv21215600, AET2Gv20645100, AET2Gv20645000, AET6Gv20610400, AET2Gv20843900, AET2Gv20842600, AET1Gv20345600, AET2Gv20155400, AET2Gv20867900, AET6Gv20109300, AET7Gv21018100, AET6Gv20110000, AET2Gv21069200

Solute transport > carrier-mediated transport > OPT family > oligopeptide transporter (OPT) (10):
- AET1Gv20911000
- AET2Gv20981500
- AET5Gv20248700
- AET5Gv20908300
- AET6Gv20265800
- AET6Gv20678500
- AET7Gv20114300
- AET7Gv20115700
- AET7Gv20116000
- AET7Gv20266600
